Selenocysteinyl-tRNA(Sec) biosynthesis in Vibrio anguillarum

Class: Aminoacyl-tRNA biosynthesis. Proteins placed by automatic annotation (unreviewed entries).

Sub-pathway: L-seryl-tRNA(Sec) from L-serine and tRNA(Sec)
Step 1 of 1: serine--tRNA ligase (EC 6.1.1.11). Genes: serS (DYL72_01890, A0A191W4U4)
  tRNA(Ser) + L-serine + ATP = L-seryl-tRNA(Ser) + AMP + diphosphate + H(+) [RHEA:12292]
  tRNA(Sec) + L-serine + ATP = L-seryl-tRNA(Sec) + AMP + diphosphate + H(+) [RHEA:42580]
